Organism: Branchiostoma belcheri. Proteins placed by automatic annotation (unreviewed entries).

Sub-pathway: alpha-D-mannose 1-phosphate from D-fructose 6-phosphate
Step 1 of 2: mannose-6-phosphate isomerase (EC 5.3.1.8). Genes: LOC109461573 (A0A6P4XAP8), LOC109463962 (A0A6P4Y1Q4)
  D-mannose 6-phosphate = D-fructose 6-phosphate [RHEA:12356]
Step 2 of 2: phosphomannomutase (EC 5.4.2.8). Genes: LOC109462902 (A0A6P4YDT6)
  alpha-D-mannose 1-phosphate = D-mannose 6-phosphate [RHEA:11140]

Not placed at a step:
Other members. Genes: LOC109486494 (A0A6P4ZXI9)

Pathway: GDP-alpha-D-mannose biosynthesis (nucleotide-sugar biosynthesis) in Branchiostoma belcheri.
